A KEGG organism pathway
Organism: Leucobacter viscericola (Prokaryotes > Bacteria > Actinomycetota > Leucobacter)
The steps and any description are KEGG's general ones. This genome's genes are matched to them by orthology.

Reactions
  Succinate + Quinone => Fumarate + Hydroquinone. Quinone + Succinate <=> Hydroquinone + Fumarate (R02164, EC 1.3.5.1). Catalysed by succinate dehydrogenase flavoprotein subunit: G7068_00215, G7068_07810; succinate dehydrogenase iron-sulfur subunit: G7068_07805; succinate dehydrogenase cytochrome b subunit: sdhC (G7068_07820); succinate dehydrogenase membrane anchor subunit: G7068_07815.

Other genes on the map
  G7068_04400: FAD-dependent oxidoreductase [K03885; EC 1.6.5.9]
  G7068_00575: Rieske (2Fe-2S) protein [K03890; EC 7.1.1.8]
  G7068_00570: ubiquinol-cytochrome c reductase cytochrome b subunit [K03891; EC 7.1.1.8]
  G7068_00580: c-type cytochrome [K03889; EC 7.1.1.8]
  G7068_00775: protoheme IX farnesyltransferase [K02257; EC 2.5.1.141]
  G7068_00540: cytochrome c oxidase subunit 4 [K27109; EC 7.1.1.9]
  G7068_00585: heme-copper oxidase subunit III [K02276; EC 7.1.1.9]
  ctaD (G7068_00535): cytochrome c oxidase subunit I [K02274; EC 7.1.1.9]
  coxB (G7068_00530): cytochrome c oxidase subunit II [K02275; EC 7.1.1.9]
  G7068_00765: heme A synthase [K02259; EC 1.17.99.9]
  G7068_02020: cytochrome ubiquinol oxidase subunit I [K00425; EC 7.1.1.7]
  cydB (G7068_02015): cytochrome d ubiquinol oxidase subunit II [K00426; EC 7.1.1.7]
  G7068_05295: F0F1 ATP synthase subunit alpha [K02111; EC 7.1.2.2, 7.2.2.1]
  atpD (G7068_05285): F0F1 ATP synthase subunit beta [K02112; EC 7.1.2.2, 7.2.2.1]
  G7068_05290: F0F1 ATP synthase subunit gamma [K02115]
  atpH (G7068_05300): ATP synthase F1 subunit delta [K02113]
  G7068_05280: F0F1 ATP synthase subunit epsilon [K02114]
  atpB (G7068_05315): F0F1 ATP synthase subunit A [K02108]
  G7068_05305: F0F1 ATP synthase subunit B [K02109]
  atpE (G7068_05310): ATP synthase F0 subunit C [K02110]
  ppa (G7068_06265): inorganic diphosphatase [K01507; EC 3.6.1.1]
  G7068_06560: RNA degradosome polyphosphate kinase [K00937; EC 2.7.4.1]
  ppk2 (G7068_12385): polyphosphate kinase 2 [K22468; EC 2.7.4.34]

Name of this pathway: Oxidative phosphorylation - Leucobacter viscericola
KEGG pathway lvi00190
Class: Metabolism > Energy metabolism

Modules complete in this genome
  Succinate dehydrogenase, prokaryotes (M00149)
  Cytochrome bc1 complex respiratory unit (M00151)
  Cytochrome c oxidase, prokaryotes (M00155)
  F-type ATPase, prokaryotes and chloroplasts (M00157)
